Chorismate biosynthesis in Oceanomicrobium pacificus

Class: Metabolic intermediate biosynthesis. Proteins placed by automatic annotation (unreviewed entries).

Sub-pathway: chorismate from D-erythrose 4-phosphate and phosphoenolpyruvate
Step 2 of 7: 3-dehydroquinate synthase (EC 4.2.3.4). Genes: aroB (GSH16_12455, A0A6B0TQM6)
  7-phospho-2-dehydro-3-deoxy-D-arabino-heptonate = 3-dehydroquinate + phosphate [RHEA:21968]
Step 3 of 7: 3-dehydroquinate dehydratase (EC 4.2.1.10). Genes: aroQ (GSH16_06910, A0A6B0TVC5)
  3-dehydroquinate = 3-dehydroshikimate + H2O [RHEA:21096]
Step 4 of 7: shikimate dehydrogenase (NADP(+)) (EC 1.1.1.25). Genes: aroE (GSH16_04620, A0A6B0TSM1)
  shikimate + NADP(+) = 3-dehydroshikimate + NADPH + H(+) [RHEA:17737]
Step 5 of 7: shikimate kinase (EC 2.7.1.71). Genes: aroK (GSH16_12450, A0A6B0TX00)
  shikimate + ATP = 3-phosphoshikimate + ADP + H(+) [RHEA:13121]
Step 6 of 7: 3-phosphoshikimate 1-carboxyvinyltransferase (EC 2.5.1.19). Genes: aroA (GSH16_03180, A0A6B0TJ83)
  3-phosphoshikimate + phosphoenolpyruvate = 5-O-(1-carboxyvinyl)-3-phosphoshikimate + phosphate [RHEA:21256]
Step 7 of 7: chorismate synthase (EC 4.2.3.5). Genes: aroC (GSH16_05765, A0A6B0TUW5)
  5-O-(1-carboxyvinyl)-3-phosphoshikimate = chorismate + phosphate [RHEA:21020]
